# Nitrogen metabolism - Akkermansia glycaniphila
KEGG pathway agl00910
Organism: Akkermansia glycaniphila (Prokaryotes > Bacteria > Verrucomicrobiota > Akkermansia)
The steps and any description are KEGG's general ones. This genome's genes are matched to them by orthology.
Class: Metabolism > Energy metabolism

The biological process of the nitrogen cycle is a complex interplay among different microorganisms catalyzing different reactions, where nitrogen is found in various oxidation states ranging from +5 in nitrate to -3 in ammonia. The core nitrogen cycle involves four reduction pathways and two oxidation pathways. Nitrogen fixation is the process of reducing atmospheric molecular nitrogen to ammonia, a biologically useful reduced form incorporated into amino acids and other vital compounds. The ability of fixing atmospheric nitrogen by the nitrogenase enzyme complex is present in restricted prokaryotes (diazotrophs). The other reduction pathways are assimilatory nitrate reduction and dissimilatory nitrate reduction both for conversion to ammonia, and denitrification. Denitrification is a respiration in which nitrate or nitrite is reduced as a terminal electron acceptor under low oxygen or anoxic conditions, producing gaseous nitrogen compounds (N2, NO and N2O) to the atmosphere. The two oxidation pathways are nitrification and anaerobic ammonium oxidation (anammox). Nitrification is the oxidation of ammonia (NH3) with oxygen into nitrite followed by the oxidation of nitrite into nitrate. The first step is performed by ammonia-oxidizing microorganisms (e.g., Nitrosomonas and Nitrosococcus) and the second step by nitrite-oxidizing microorganisms (e.g., Nitrobacter). Anammox is a biochemical process of oxidizing ammonium (NH4+) into dinitrogen gas (N2) using nitrite as an electron acceptor. It occurs in the anammoxosome, a membrane bound compartment inside the cytoplasm, of anammox bacteria (e.g., Planctomycetes).

## Reactions
  Ammonia => L-Glutamine. ATP + L-Glutamate + Ammonia <=> ADP + Orthophosphate + L-Glutamine (R00253, EC 6.3.1.2). Catalysed by glutamine synthetase: PYTT_0047.
  L-Glutamate <=> Ammonia. L-Glutamate + NADP+ + H2O <=> 2-Oxoglutarate + Ammonia + NADPH + H+ (R00248, EC 1.4.1.13, 1.4.1.4). Catalysed by glutamate dehydrogenase (NADP+): PYTT_2340; glutamate synthase (NADPH) large chain: PYTT_0048.
  L-Glutamine => L-Glutamate. 2 L-Glutamate + NADP+ <=> L-Glutamine + 2-Oxoglutarate + NADPH + H+ (R00114, EC 1.4.1.13). Catalysed by glutamate synthase (NADPH) large chain: PYTT_0048.
  Hydroxylamine => Ammonia. Ammonia + NAD+ + H2O <=> Hydroxylamine + NADH + H+ (R00143, EC 1.7.99.1). Catalysed by hydroxylamine reductase: PYTT_1492.
